A KEGG organism pathway
Organism: Corvus brachyrhynchos (American crow) (Eukaryotes > Animals > Birds > Passeriformes)
Projected from a reference pathway through KEGG orthologs, so not all of it need apply to this organism.

## Genes
  RPSA (103615794): 40S ribosomal protein SA isoform X2 [K02998]
  RPS2 (103615536): 40S ribosomal protein S2 [K02981]
  RPS3A (103617419): 40S ribosomal protein S3a [K02984]
  RPS4X (103622159): 40S ribosomal protein S4, X isoform [K02987]
  RPS5 (103613676): 40S ribosomal protein S5 [K02989]
  RPS6 (103613127): 40S ribosomal protein S6 [K02991]
  RPS7 (103622765): 40S ribosomal protein S7 [K02993]
  RPS8 (103621985): 40S ribosomal protein S8 [K02995]
  RPS9 (103615200): LOW QUALITY PROTEIN: 40S ribosomal protein S9 [K02997]
  103625298: 40S ribosomal protein S10 [K02947]
  RPS11 (103624064): 40S ribosomal protein S11 [K02949]
  RPS12 (103619324): 40S ribosomal protein S12 [K02951]
  RPS13 (103624945): 40S ribosomal protein S13 [K02953]
  RPS14 (103611407): 40S ribosomal protein S14 [K02955]
  RPS15 (103622194): 40S ribosomal protein S15 [K02958]
  RPS15A (103615472): 40S ribosomal protein S15a [K02957]
  RPS16 (103622217): 40S ribosomal protein S16 [K02960]
  RPS17 (103613504): 40S ribosomal protein S17 [K02962]
  RPS18 (103613108): 40S ribosomal protein S18 [K02964]
  RPS20 (103625534): 40S ribosomal protein S20 isoform X1 [K02969]
  RPS21 (103616559): 40S ribosomal protein S21 [K02971]
  RPS23 (103613266): 40S ribosomal protein S23 [K02973]
  RPS24 (103623692): 40S ribosomal protein S24 isoform X1 [K02974]
  RPS25 (103618636): 40S ribosomal protein S25 [K02975]
  RPS26 (108446216): 40S ribosomal protein S26 [K02976]
  RPS27L (103618382): 40S ribosomal protein S27-like [K02978]
  RPS27 (103619620): 40S ribosomal protein S27 [K02978]
  RPS27A (103623031): ubiquitin-40S ribosomal protein S27a [K02977]
  RPS29 (103618916): 40S ribosomal protein S29 [K02980]
  103621799: ubiquitin-like protein FUBI [K02983]
  FAU (103624410): ubiquitin-like protein fubi and ribosomal protein S30 [K02983]
  RACK1 (103614649): receptor of activated protein [K14753]

The pathway described above: Ribosome - Corvus brachyrhynchos (American crow)
KEGG pathway cbrc03010
Class: Genetic Information Processing > Translation
